Pathway: Limonene and pinene degradation - Qipengyuania profunda
KEGG pathway qpr00903
Organism: Qipengyuania profunda (Prokaryotes > Bacteria > Alphaproteobacteria > Qipengyuania)
Projected from a reference pathway through KEGG orthologs, so not all of it need apply to this organism.
Only part of this genome's gene assignments is listed here.
Class: Metabolism > Metabolism of terpenoids and polyketides

## Reactions
Perillyl aldehyde => Perillic acid. Perillyl aldehyde + H2O + NAD+ <=> Perillic acid + NADH + H+ (R06366, EC 1.2.1.3). Catalysed by aldehyde dehydrogenase (NAD+): SD421_15795.
